(R)-mevalonate biosynthesis in Dufourea novaeangliae

Class: Metabolic intermediate biosynthesis. Proteins placed by automatic annotation (unreviewed entries).

Sub-pathway: (R)-mevalonate from acetyl-CoA
Step 2 of 3: hydroxymethylglutaryl-CoA synthase (EC 2.3.3.10). Genes: WN55_02310 (A0A154PH89)
  acetoacetyl-CoA + acetyl-CoA + H2O = (3S)-3-hydroxy-3-methylglutaryl-CoA + CoA + H(+) [RHEA:10188]
Step 3 of 3: hydroxymethylglutaryl-CoA reductase (NADPH) (EC 1.1.1.34). Genes: WN55_04342 (A0A154PLS1)
  (R)-mevalonate + 2 NADP(+) + CoA = (3S)-3-hydroxy-3-methylglutaryl-CoA + 2 NADPH + 2 H(+) [RHEA:15989]
